Pyruvate fermentation to lactate in Rhodnius prolixus

Class: Fermentation. Proteins placed by automatic annotation (unreviewed entries).

Sub-pathway: (S)-lactate from pyruvate
Step 1 of 1: L-lactate dehydrogenase (EC 1.1.1.27). Genes: R4FM74
  (S)-lactate + NAD(+) = pyruvate + NADH + H(+) [RHEA:23444]
